KBase model GCF_000190315.1: Lipopolysaccharide Biosynthesis / Recycling
Organism: Vulcanisaeta moutnovskia 768-28
10 reactions.
The model file names no subsystems; reactions are grouped by the subsystem or pathway that their identifiers have in BiGG, VMH, KEGG or MetaCyc, so a group may be only a fragment of its pathway.

- ATP + heptosyl-heptosyl-kdo2-lipidA => ADP + 4 H+ + phospho-heptosyl-heptosyl-kdo2-lipidA in the cytosol. LPS heptose kinase I (LPS core synthesis), no gene assigned.
- ADP-L-glycero-D-manno-heptose + phospho-heptosyl-heptosyl-kdo2-lipidA => ADP + heptosyl-phospho-heptosyl-heptosyl-kdo2-lipidA in the cytosol. heptosyltransferase III (LPS core synthesis), no gene assigned.
- ATP + heptosyl-phospho-heptosyl-heptosyl-kdo2-lipidA => ADP + H+ + phospho-heptosyl-phospho-heptosyl-heptosyl-kdo2-lipidA in the cytosol. LPS heptose kinase II (LPS core synthesis), no gene assigned.
- CMP-KDO + phospho-heptosyl-phospho-heptosyl-heptosyl-kdo2-lipidA => CMP + H+ + kdo-phospho-heptosyl-phospho-heptosyl-heptosyl-kdo2-lipidA in the cytosol. 3-deoxy-D-manno-octulosonic acid transferase III (LPS core biosynthesis), no gene assigned.
- 4 H+ + dTDP-rhamnose + kdo-phospho-heptosyl-phospho-heptosyl-heptosyl-kdo2-lipidA => dTDP + inner core oligosaccharide lipid A in the cytosol. rhamnosyltransferase I (LPS core biosynthesis), no gene assigned.
- UDP-glucose + inner core oligosaccharide lipid A => UDP + 4 H+ + glucosyl-inner core oligosaccharide lipid A in the cytosol. glucosyltransferase I (LPS core synthesis), no gene assigned.
- UDP-glucose + glucosyl-inner core oligosaccharide lipid A => UDP + galactosyl-glucosyl-inner core oligosaccharide lipid A in the cytosol. galactosyltransferase I (LPS core synthesis), no gene assigned.
- UDP-glucose + galactosyl-glucosyl-inner core oligosaccharide lipid A => UDP + glucosyl-galactosyl-glucosyl-inner core oligosaccharide lipid A in the cytosol. glucosyltransferase II (LPS core synthesis), no gene assigned.
- UDP-glucose + glucosyl-galactosyl-glucosyl-inner core oligosaccharide lipid A => UDP + glucosyl-glucosyl-galactosyl-glucosyl-inner core oligosaccharide lipid A in the cytosol. glucosyltransferase III (LPS core synthesis), no gene assigned.
- ADP-L-glycero-D-manno-heptose + glucosyl-glucosyl-galactosyl-glucosyl-inner core oligosaccharide lipid A => ADP + core oligosaccharide lipid A in the cytosol. heptosyltransferase IV (LPS core synthesis), no gene assigned.